# Steroid degradation - Pseudomonas sichuanensis
KEGG pathway psih00984
Organism: Pseudomonas sichuanensis (Prokaryotes > Bacteria > other Gammaproteobacteria > Pseudomonas)
The steps and any description are KEGG's general ones. This genome's genes are matched to them by orthology.
Class: Metabolism > Xenobiotics biodegradation and metabolism

[Reactions]
* 3-[(3aS,4S,5R,7aS)-5-Hydroxy-7a-methyl-1-oxooctahydro-1H-inden-4-yl]-3-oxopropanoyl-CoA => Acetyl-CoA + (3aS,4S,5R,7aS)-5-Hydroxy-7a-methyl-1-oxooctahydro-1H-indene-4-carboxyl-CoA. 3-[(3aS,4S,5R,7aS)-5-Hydroxy-7a-methyl-1-oxooctahydro-1H-inden-4-yl]-3-oxopropanoyl-CoA + CoA <=> (3aS,4S,5R,7aS)-5-Hydroxy-7a-methyl-1-oxooctahydro-1H-indene-4-carboxyl-CoA + Acetyl-CoA (R13479, EC 2.3.1.16). Catalysed by acetyl-CoA acyltransferase: fadA (LOY51_09010).
* 9-Carboxy-6-methyl-3,7-dioxononanoyl-CoA => Acetyl-CoA + 7-Carboxy-4-methyl-5-oxoheptanoyl-CoA. 9-Carboxy-6-methyl-3,7-dioxononanoyl-CoA + CoA <=> 7-Carboxy-4-methyl-5-oxoheptanoyl-CoA + Acetyl-CoA (R13483, EC 2.3.1.16). Catalysed by acetyl-CoA acyltransferase: fadA.
* 3,24-Dioxocholest-4-en-26-oyl-CoA => Propanoyl-CoA + 3-Oxochol-4-en-24-oyl-CoA. 3,24-Dioxocholest-4-en-26-oyl-CoA + CoA <=> 3-Oxochol-4-en-24-oyl-CoA + Propanoyl-CoA (R13467, EC 2.3.1.16). Catalysed by acetyl-CoA acyltransferase: fadA.
* 3,22-Dioxochol-4-en-24-oyl-CoA => Acetyl-CoA + 3-Oxopregnene-20-carboxyl-CoA. 3,22-Dioxochol-4-en-24-oyl-CoA + CoA <=> 3-Oxopregnene-20-carboxyl-CoA + Acetyl-CoA (R13471, EC 2.3.1.16). Catalysed by acetyl-CoA acyltransferase: fadA.
